ecModel (Yeast-Species-GEMs, ec_Tetrapisispora_blattae_GEM): Biosynthesis of secondary metabolites (part 1 of 5)
Organism: Henningerozyma blattae
780 reactions and 260 genes.

reaction | equation | compartment | EC | gene rule | PMID
r_0019: 2-dehydropantoate 2-reductase | 2-dehydropantoate + H+ + NADPH => (R)-pantoate + NADP(+) | cytoplasm | 1.1.1.169 | PAN5 [I2H1R6_TETBL] | -
r_0843: pantothenate synthase | (R)-pantoate + ATP + beta-alanine => (R)-pantothenate + AMP + diphosphate + H+ | cytoplasm | 6.3.2.1 | PAN6 [YIL145C] | -
r_0173: aldehyde dehydrogenase (acetaldehyde, NADP) | acetaldehyde + H2O + NADP(+) => acetate + 2 H+ + NADPH | cytoplasm | 1.2.1.4 | ALD6 [YPL061W] | -
r_0112No1: acetyl-CoA synthetase (No1) | acetate + ATP + CoA + 4.1708e-06 prot_I2H7P1 => acetyl-CoA + AMP + diphosphate | cytoplasm | - | ACS1 [I2H7P1_TETBL] | -
r_0024: 2-isopropylmalate synthase | 3-methyl-2-oxobutanoate + acetyl-CoA + H2O => 2-isopropylmalate + CoA + H+ | cytoplasm | 2.3.3.13 | LEU4 [I2GXX6_TETBL] or LEU9 [YOR108W] | -
r_0023_REVNo1: 2-isopropylmalate hydratase (reversible) (No1) | 2-isopropylmalate + 2.9965e-05 prot_I2GX39 => 2-isopropylmaleic acid + H2O | cytoplasm | - | LEU1 [I2GX39_TETBL] | -
r_0023No1: 2-isopropylmalate hydratase (No1) | 2-isopropylmaleic acid + H2O + 2.9965e-05 prot_I2GX39 => 2-isopropylmalate | cytoplasm | - | LEU1 [I2GX39_TETBL] | -
r_0060_REVNo1: 3-isopropylmalate dehydratase (reversible) (No1) | 2-isopropylmaleic acid + H2O + 2.9965e-05 prot_I2GX39 => (2R,3S)-3-isopropylmalate | cytoplasm | - | LEU1 [I2GX39_TETBL] | -
r_0061: 3-isopropylmalate dehydrogenase | (2R,3S)-3-isopropylmalate + NAD => (2S)-2-isopropyl-3-oxosuccinate + H+ + NADH | cytoplasm | 1.1.1.85 | LEU2 [I2H0R4_TETBL] | -
r_0029: 2-oxo-4-methyl-3-carboxypentanoate decarboxylation | (2S)-2-isopropyl-3-oxosuccinate + H+ => 4-methyl-2-oxopentanoate + CO2 | cytoplasm | 2.6.1.42 | BAT2 [YJR148W] | -
r_0072: 4-methyl-2-oxopentanoate decarboxylase | 4-methyl-2-oxopentanoate + H+ => 3-methylbutanal + CO2 | cytoplasm | 4.1.1.- | THI3 [I2H4Q9_TETBL] | -
r_0181: aldehyde dehydrogenase (isoamyl alcohol, NADP) | 3-methylbutanal + H+ + NADPH => isoamylol + NADP(+) | cytoplasm | 1.1.1.2 | ADH7 [I2GWF4_TETBL] or ADH6 [YMR318C] | -
r_0177: aldehyde dehydrogenase (indole-3-acetaldehyde, NADP) | H2O + indol-3-ylacetaldehyde + NADP(+) => 2 H+ + indole-3-acetate + NADPH | cytoplasm | 1.2.1.4 | ALD6 [YPL061W] | -
r_0659: isocitrate dehydrogenase (NADP) | isocitrate + NADP(+) => 2-oxoglutarate + CO2 + NADPH | cytoplasm | 1.1.1.42 | IDP2 [YLR174W] | -
r_0472: glutamate synthase (NADH2) | 2-oxoglutarate + H+ + L-glutamine + NADH => 2 L-glutamate + NAD | cytoplasm | 1.4.1.14 | GLT1 [I2GX46_TETBL] | -
r_0018: 2-aminoadipate transaminase | 2-oxoadipic acid + L-glutamate => 2-oxoglutarate + L-2-aminoadipate | cytoplasm | 2.6.1.39, 2.6.1.57, 2.6.1.7 | YER152C [I2GZS2_TETBL] | -
r_0663: isoleucine transaminase | 2-oxoglutarate + L-isoleucine => (S)-3-methyl-2-oxopentanoate + L-glutamate | cytoplasm | 2.6.1.42 | BAT2 [YJR148W] | -
r_0064: 3-methyl-2-oxopentanoate decarboxylase | (S)-3-methyl-2-oxopentanoate + H+ => 2-methylbutanal + CO2 | cytoplasm | 4.1.1.-, 4.1.1.1, 4.1.1.43, 4.1.1.74 | THI3 [I2H4Q9_TETBL] or PDC6 [YGR087C] or PDC1 [YLR044C] or PDC5 [YLR134W] | -
r_0168: aldehyde dehydrogenase (2-methylbutanol, NADP) | 2-methylbutanal + H+ + NADPH => 2-methylbutanol + NADP(+) | cytoplasm | 1.1.1.-, 1.1.1.2 | ADH7 [I2GWF4_TETBL] or YPR1 [YDR368W] or ADH6 [YMR318C] | -
r_0466No1: glucose 6-phosphate dehydrogenase (No1) | D-glucose 6-phosphate + NADP(+) + 4.8648e-07 prot_I2H6G2 => 6-O-phosphono-D-glucono-1,5-lactone + H+ + NADPH | cytoplasm | - | ZWF1 [I2H6G2_TETBL] | -
r_0091: 6-phosphogluconolactonase | 6-O-phosphono-D-glucono-1,5-lactone + H2O => 6-phospho-D-gluconate + H+ | cytoplasm | 3.1.1.31 | SOL4 [I2H249_TETBL] or SOL3 [YHR163W] | -
r_0889No1: phosphogluconate dehydrogenase (No1) | 6-phospho-D-gluconate + NADP(+) + 3.8052e-06 prot_I2H258 => CO2 + D-ribulose 5-phosphate + NADPH | cytoplasm | - | GND2 [I2H258_TETBL] | -
r_0982: ribose-5-phosphate isomerase | D-ribulose 5-phosphate => ribose-5-phosphate | cytoplasm | 5.3.1.6 | RKI1 [I2GXY8_TETBL] | -
r_0916: phosphoribosylpyrophosphate synthetase | ATP + ribose-5-phosphate => AMP + H+ + PRPP | cytoplasm | 2.7.6.1 | (PRS1 [I2H9B4_TETBL] and PRS2 [YER099C]) or (PRS1 [I2H9B4_TETBL] and PRS3 [I2H8V7_TETBL]) or (PRS1 [I2H9B4_TETBL] and PRS4 [I2H2G6_TETBL]) or (PRS2 [YER099C] and PRS5 [I2H5H5_TETBL]) or (PRS4 [I2H2G6_TETBL] and PRS5 [I2H5H5_TETBL]) | -
r_0202: anthranilate phosphoribosyltransferase | anthranilate + PRPP => diphosphate + N-(5-phospho-beta-D-ribosyl)anthranilate | cytoplasm | 2.4.2.18 | TRP4 [I2GWE8_TETBL] | -
r_0913: phosphoribosylanthranilate isomerase | N-(5-phospho-beta-D-ribosyl)anthranilate => 1-(2-carboxyphenylamino)-1-deoxy-D-ribulose 5-phosphate | cytoplasm | 5.3.1.24 | TRP1 [I2GUM0_TETBL] | -
r_0566: indole-3-glycerol-phosphate synthase | 1-(2-carboxyphenylamino)-1-deoxy-D-ribulose 5-phosphate + H+ => 1-C-(indol-3-yl)glycerol 3-phosphate + CO2 + H2O | cytoplasm | 4.1.1.48, 4.1.3.27 | TRP3 [I2H3A8_TETBL] | -
r_1055No1: tryptophan synthase (indoleglycerol phosphate) (No1) | 1-C-(indol-3-yl)glycerol 3-phosphate + L-serine + 0.012456 prot_I2GX34 => glyceraldehyde 3-phosphate + H2O + L-tryptophan | cytoplasm | - | TRP5 [I2GX34_TETBL] | -
r_0486No1: glyceraldehyde-3-phosphate dehydrogenase (No1) | glyceraldehyde 3-phosphate + NAD + phosphate + 9.5785e-06 prot_I2H827 => 1,3-bisphospho-D-glycerate + H+ + NADH | cytoplasm | - | - | -
r_0356No1: diphosphoglyceromutase (No1) | 1,3-bisphospho-D-glycerate + 5.2411e-07 prot_I2H153 => 2,3-bisphospho-D-glyceric acid + H+ | cytoplasm | - | GPM1 [I2H153_TETBL] | -
r_0356_REVNo1: diphosphoglyceromutase (reversible) (No1) | 2,3-bisphospho-D-glyceric acid + H+ + 5.2411e-07 prot_I2H153 => 1,3-bisphospho-D-glycerate | cytoplasm | - | GPM1 [I2H153_TETBL] | -
r_0892No1: phosphoglycerate kinase (No1) | 1,3-bisphospho-D-glycerate + ADP + 2.8842e-07 prot_I2H3I0 => 3-phosphonato-D-glycerate(3-) + ATP | cytoplasm | - | PGK1 [I2H3I0_TETBL] | -
arm_r_0893: phosphoglycerate mutase (arm) | 3-phosphonato-D-glycerate(3-) => pmet_r_0893 | cytoplasm | - | YOR283W [I2H2L0_TETBL] or GPM1 [I2H153_TETBL] | -
r_0893No1: phosphoglycerate mutase (No1) | pmet_r_0893 + 5.2411e-07 prot_I2H2L0 => 2-phospho-D-glyceric acid | cytoplasm | - | YOR283W [I2H2L0_TETBL] | -
r_0366: enolase | 2-phospho-D-glyceric acid => H2O + phosphoenolpyruvate | cytoplasm | 4.2.1.11 | ERR2 [I2H4A9_TETBL] or ENO1 [YGR254W] or ENO2 [YHR174W] or ERR3 [YMR323W] or ERR1 [YOR393W] | -
r_0366_REV: enolase (reversible) | H2O + phosphoenolpyruvate => 2-phospho-D-glyceric acid | cytoplasm | 4.2.1.11 | ERR2 [I2H4A9_TETBL] or ENO1 [YGR254W] or ENO2 [YHR174W] or ERR3 [YMR323W] or ERR1 [YOR393W] | -
arm_r_0893_REV: phosphoglycerate mutase (reversible) (arm) | 2-phospho-D-glyceric acid => pmet_r_0893_REV | cytoplasm | - | YOR283W [I2H2L0_TETBL] or GPM1 [I2H153_TETBL] | -
r_0893_REVNo1: phosphoglycerate mutase (reversible) (No1) | 5.2411e-07 prot_I2H2L0 + pmet_r_0893_REV => 3-phosphonato-D-glycerate(3-) | cytoplasm | - | YOR283W [I2H2L0_TETBL] | -
r_0892_REVNo1: phosphoglycerate kinase (reversible) (No1) | 3-phosphonato-D-glycerate(3-) + ATP + 7.8468e-07 prot_I2H3I0 => 1,3-bisphospho-D-glycerate + ADP | cytoplasm | - | PGK1 [I2H3I0_TETBL] | -
r_0486_REVNo1: glyceraldehyde-3-phosphate dehydrogenase (reversible) (No1) | 1,3-bisphospho-D-glycerate + H+ + NADH + 3.7742e-06 prot_I2H827 => glyceraldehyde 3-phosphate + NAD + phosphate | cytoplasm | - | - | -
r_1048No1: transaldolase (No1) | glyceraldehyde 3-phosphate + sedoheptulose 7-phosphate + 1.213e-05 prot_I2GWX7 => D-erythrose 4-phosphate + D-fructose 6-phosphate | cytoplasm | - | TAL1 [I2GWX7_TETBL] | -
arm_r_0042: 3-deoxy-D-arabino-heptulosonate 7-phosphate synthetase (arm) | D-erythrose 4-phosphate + H2O + phosphoenolpyruvate => pmet_r_0042 | cytoplasm | - | ARO4 [I2GV31_TETBL] or ARO3 [I2H4K9_TETBL] | -
r_0042No1: 3-deoxy-D-arabino-heptulosonate 7-phosphate synthetase (No1) | 2.3742e-05 prot_I2GV31 + pmet_r_0042 => 7-phospho-2-dehydro-3-deoxy-D-arabino-heptonic acid + phosphate | cytoplasm | - | ARO4 [I2GV31_TETBL] | -
r_0040No1: 3-dehydroquinate synthase (No1) | 7-phospho-2-dehydro-3-deoxy-D-arabino-heptonic acid + 2.2222e-06 prot_I2H3E8 => 3-dehydroquinate + phosphate | cytoplasm | - | ARO1 [I2H3E8_TETBL] | -
r_0039No1: 3-dehydroquinate dehydratase (No1) | 3-dehydroquinate + 2.2222e-06 prot_I2H3E8 => 3-dehydroshikimate + H2O | cytoplasm | - | ARO1 [I2H3E8_TETBL] | -
r_0996No1: shikimate dehydrogenase (No1) | 3-dehydroshikimate + H+ + NADPH + 2.898e-06 prot_I2H3E8 => NADP(+) + shikimate | cytoplasm | - | ARO1 [I2H3E8_TETBL] | -
r_0939No1: prephenate dehydrogenase (NADP) (No1) | NADP(+) + prephenate + 1.0562e-05 prot_I2H504 => 3-(4-hydroxyphenyl)pyruvate + CO2 + NADPH | cytoplasm | - | TYR1 [I2H504_TETBL] | -
r_2119: tyrosine transaminase | 3-(4-hydroxyphenyl)pyruvate + L-alanine => L-tyrosine + pyruvate | cytoplasm | 2.6.1.57, 2.6.1.7 | ARO9 [I2GXU0_TETBL] | -
r_2119_REV: tyrosine transaminase (reversible) | L-tyrosine + pyruvate => 3-(4-hydroxyphenyl)pyruvate + L-alanine | cytoplasm | 2.6.1.57, 2.6.1.7 | ARO9 [I2GXU0_TETBL] | -
r_0156: alanine glyoxylate aminotransferase | glyoxylate + L-alanine => L-glycine + pyruvate | cytoplasm | 2.6.1.44 | AGX1 [I2H7C6_TETBL] | -
r_0914: phosphoribosylglycinamidine synthetase | 5-phosphoribosylamine + ATP + L-glycine => 5-phospho-ribosyl-glycineamide + ADP + H+ + phosphate | cytoplasm | 6.3.3.1, 6.3.4.13 | ADE5,7 [I2H3Y7_TETBL] | -
r_0499: glycinamide ribotide transformylase | 10-formyl-THF + 5-phospho-ribosyl-glycineamide => 5'-phosphoribosyl-N-formylglycineamide + H+ + THF | cytoplasm | 2.1.2.2 | ADE8 [I2H2T0_TETBL] | -
r_0079: 5'-phosphoribosylformyl glycinamidine synthetase | 5'-phosphoribosyl-N-formylglycineamide + ATP + H2O + L-glutamine => 5'-phosphoribosyl-N-formylglycineamidine + ADP + H+ + L-glutamate + phosphate | cytoplasm | 6.3.5.3 | ADE6 [I2GWW2_TETBL] | -
r_0855: phopshoribosylaminoimidazole synthetase | 5'-phosphoribosyl-N-formylglycineamidine + ATP => 5'-phosphoribosyl-5-aminoimidazole + ADP + 2 H+ + phosphate | cytoplasm | 6.3.3.1, 6.3.4.13 | ADE5,7 [I2H3Y7_TETBL] | -
r_0911No1: phosphoribosylaminoimidazole-carboxylase (No1) | 5'-phosphoribosyl-5-aminoimidazole + ATP + CO2 + H2O + 6.9444e-06 prot_I2GVB5 => ADP + H+ + phosphate + phosphoribosyl-carboxy-aminoimidazole | cytoplasm | - | ADE2 [I2GVB5_TETBL] | -
r_0908: phosphoribosyl amino imidazolesuccinocarbozamide synthetase | ATP + L-aspartate + phosphoribosyl-carboxy-aminoimidazole => 5'-phosphoribosyl-4-(N-succinocarboxamide)-5-aminoimidazole + ADP + H+ + phosphate | cytoplasm | 6.3.2.6 | ADE1 [I2H6M6_TETBL] | -
r_0151No1: adenylosuccinate lyase (AICAR) (No1) | 5'-phosphoribosyl-4-(N-succinocarboxamide)-5-aminoimidazole + 0.00015964 prot_I2GWW9 => AICAR + fumarate | cytoplasm | - | ADE13 [I2GWW9_TETBL] | -
r_0912: phosphoribosylaminoimidazolecarboxamide formyltransferase | 10-formyl-THF + AICAR => phosphoribosyl-formamido-carboxamide + THF | cytoplasm | 2.1.2.3, 3.5.4.10 | ADE16 [YLR028C] or ADE17 [I2H046_TETBL] | -
r_0570: inosine monophosphate cyclohydrolase | phosphoribosyl-formamido-carboxamide => H2O + IMP | cytoplasm | 2.1.2.3, 3.5.4.10 | ADE16 [YLR028C] or ADE17 [I2H046_TETBL] | -
r_0570_REV: inosine monophosphate cyclohydrolase (reversible) | H2O + IMP => phosphoribosyl-formamido-carboxamide | cytoplasm | 2.1.2.3, 3.5.4.10 | ADE16 [YLR028C] or ADE17 [I2H046_TETBL] | -
r_0912_REV: phosphoribosylaminoimidazolecarboxamide formyltransferase (reversible) | phosphoribosyl-formamido-carboxamide + THF => 10-formyl-THF + AICAR | cytoplasm | 2.1.2.3, 3.5.4.10 | ADE16 [YLR028C] or ADE17 [I2H046_TETBL] | -
r_0565No1: IMP dehydrogenase (No1) | H2O + IMP + NAD + 0.0092593 prot_I2H559 => H+ + NADH + xanthosine-5-phosphate | cytoplasm | - | - | -
r_0502: glycine hydroxymethyltransferase | L-serine + THF => 5,10-methylenetetrahydrofolate + H2O + L-glycine | cytoplasm | 2.1.2.1 | SHM2 [YLR058C] | -
r_0502_REV: glycine hydroxymethyltransferase (reversible) | 5,10-methylenetetrahydrofolate + H2O + L-glycine => L-serine + THF | cytoplasm | 2.1.2.1 | SHM2 [YLR058C] | -
r_0689: L-serine deaminase | L-serine => ammonium + pyruvate | cytoplasm | 4.3.1.17, 4.3.1.19 | CHA1 [I2GVY3_TETBL] | -
r_0959: pyruvate decarboxylase | H+ + pyruvate => acetaldehyde + CO2 | cytoplasm | 4.1.1.-, 4.1.1.1, 4.1.1.43, 4.1.1.74 | PDC6 [YGR087C] or PDC1 [YLR044C] or PDC5 [YLR134W] | -
r_0095: acetaldehyde condensation | 2 acetaldehyde => (R)-acetoin | cytoplasm | 4.1.1.-, 4.1.1.1, 4.1.1.43, 4.1.1.74 | PDC6 [YGR087C] or PDC1 [YLR044C] or PDC5 [YLR134W] | -
r_0960: pyruvate decarboxylase (acetoin-forming) | acetaldehyde + H+ + pyruvate => (R)-acetoin + CO2 | cytoplasm | 4.1.1.-, 4.1.1.1, 4.1.1.43, 4.1.1.74 | PDC6 [YGR087C] or PDC1 [YLR044C] or PDC5 [YLR134W] | -
r_2115: alcohol dehydrogenase, (acetaldehyde to ethanol) | acetaldehyde + H+ + NADH => ethanol + NAD | cytoplasm | 1.1.1.1 | ADH5 [YBR145W] or ADH1 [YOL086C] | -
r_0163: alcohol dehydrogenase (ethanol to acetaldehyde) | ethanol + NAD => acetaldehyde + H+ + NADH | cytoplasm | 1.1.1.1 | ADH2 [YMR303C] | -
r_2116: acetaldehyde dehydrogenase | acetaldehyde + H2O + NAD => acetate + H+ + NADH | cytoplasm | 1.2.1.3 | HFD1 [I2H8M2_TETBL] or ALD2 [YMR170C] or ALD5 [I2H5S2_TETBL] or ALD4 [YOR374W] | -
r_2117: phenylalanine transaminase | L-phenylalanine + pyruvate => keto-phenylpyruvate + L-alanine | cytoplasm | 2.6.1.57, 2.6.1.7 | ARO9 [I2GXU0_TETBL] | -
r_2118: tryptophan transaminase | keto-phenylpyruvate + L-tryptophan => indole-3-pyruvate + L-phenylalanine | cytoplasm | 2.6.1.57, 2.6.1.7 | ARO9 [I2GXU0_TETBL] | -
r_0567: indole-3-pyruvate decarboxylase | H+ + indole-3-pyruvate => CO2 + indol-3-ylacetaldehyde | cytoplasm | 4.1.1.-, 4.1.1.1, 4.1.1.43, 4.1.1.74 | PDC6 [YGR087C] or PDC1 [YLR044C] or PDC5 [YLR134W] | -
r_0186No1: aldehyde dehydrogenase (tryptophol, NAD) (No1) | H+ + indol-3-ylacetaldehyde + NADH + 8.0515e-06 prot_I2H3Z8 => NAD + tryptophol | cytoplasm | - | SFA1 [I2H3Z8_TETBL] | -
r_2117_REV: phenylalanine transaminase (reversible) | keto-phenylpyruvate + L-alanine => L-phenylalanine + pyruvate | cytoplasm | 2.6.1.57, 2.6.1.7 | ARO9 [I2GXU0_TETBL] | -
r_0452: fumarase, cytoplasmic | fumarate + H2O => (S)-malate | cytoplasm | 4.2.1.2 | FUM1 [I2GWK1_TETBL] | -
r_0714: malate dehydrogenase, cytoplasmic | (S)-malate + NAD => H+ + NADH + oxaloacetate | cytoplasm | 1.1.1.37 | MDH2 [I2GWR7_TETBL] | -
r_0884: phosphoenolpyruvate carboxykinase | ATP + oxaloacetate => ADP + CO2 + phosphoenolpyruvate | cytoplasm | 4.1.1.49 | PCK1 [I2H4C5_TETBL] | -
r_0065No1: 3-phosphoshikimate 1-carboxyvinyltransferase (No1) | 3-phosphoshikimic acid + phosphoenolpyruvate + 8.2672e-06 prot_I2H3E8 => 5-O-(1-carboxyvinyl)-3-phosphoshikimic acid + phosphate | cytoplasm | - | ARO1 [I2H3E8_TETBL] | -
r_0279No1: chorismate synthase (No1) | 5-O-(1-carboxyvinyl)-3-phosphoshikimic acid + 0.00031928 prot_I2GZH6 => chorismate + phosphate | cytoplasm | - | ARO2 [I2GZH6_TETBL] | -
r_0203: anthranilate synthase | chorismate + L-glutamine => anthranilate + H+ + L-glutamate + pyruvate | cytoplasm | 4.1.3.27 | TRP2 [I2GWQ4_TETBL] and TRP3 [I2H3A8_TETBL] | -
r_0479: glutamyl-tRNA synthetase | ATP + L-glutamate + tRNA(Glu) => AMP + diphosphate + Glu-tRNA(Glu) | cytoplasm | 6.1.1.17 | GUS1 [I2H3Y0_TETBL] | -
r_0989: saccharopine dehydrogenase (NADP, L-glutamate forming) | H+ + L-allysine + L-glutamate + NADPH => H2O + L-saccharopine + NADP(+) | cytoplasm | 1.5.1.10 | LYS9 [I2H5B1_TETBL] | -
r_0988No1: saccharopine dehydrogenase (NAD, L-lysine forming) (No1) | H2O + L-saccharopine + NAD + 1.4775e-05 prot_I2H0L3 => 2-oxoglutarate + H+ + L-lysine + NADH | cytoplasm | - | LYS1 [I2H0L3_TETBL] | -
r_0699: leucine transaminase | 2-oxoglutarate + L-leucine => 4-methyl-2-oxopentanoate + L-glutamate | cytoplasm | 2.6.1.42 | BAT2 [YJR148W] | -
r_0699_REV: leucine transaminase (reversible) | 4-methyl-2-oxopentanoate + L-glutamate => 2-oxoglutarate + L-leucine | cytoplasm | 2.6.1.42 | BAT2 [YJR148W] | -
r_1087: valine transaminase | 2-oxoglutarate + L-valine => 3-methyl-2-oxobutanoate + L-glutamate | cytoplasm | 2.6.1.42 | BAT2 [YJR148W] | -
r_0062: 3-methyl-2-oxobutanoate decarboxylase | 3-methyl-2-oxobutanoate + H+ => CO2 + isobutyraldehyde | cytoplasm | 4.1.1.-, 4.1.1.1, 4.1.1.43, 4.1.1.74 | PDC6 [YGR087C] or PDC1 [YLR044C] or PDC5 [YLR134W] | -
r_0184: aldehyde dehydrogenase (isobutyl alcohol, NADP) | H+ + isobutyraldehyde + NADPH => isobutanol + NADP(+) | cytoplasm | 1.1.1.2 | ADH7 [I2GWF4_TETBL] or ADH6 [YMR318C] | -
r_0182No1: aldehyde dehydrogenase (isobutyl alcohol, NAD) (No1) | H+ + isobutyraldehyde + NADH + 8.0515e-06 prot_I2H3Z8 => isobutanol + NAD | cytoplasm | - | SFA1 [I2H3Z8_TETBL] | -
r_1087_REV: valine transaminase (reversible) | 3-methyl-2-oxobutanoate + L-glutamate => 2-oxoglutarate + L-valine | cytoplasm | 2.6.1.42 | BAT2 [YJR148W] | -
r_0018_REV: 2-aminoadipate transaminase (reversible) | 2-oxoglutarate + L-2-aminoadipate => 2-oxoadipic acid + L-glutamate | cytoplasm | 2.6.1.39, 2.6.1.57, 2.6.1.7 | YER152C [I2GZS2_TETBL] | -
r_0663_REV: isoleucine transaminase (reversible) | (S)-3-methyl-2-oxopentanoate + L-glutamate => 2-oxoglutarate + L-isoleucine | cytoplasm | 2.6.1.42 | BAT2 [YJR148W] | -
r_0659_REV: isocitrate dehydrogenase (NADP) (reversible) | 2-oxoglutarate + CO2 + NADPH => isocitrate + NADP(+) | cytoplasm | 1.1.1.42 | IDP2 [YLR174W] | -
r_0662: isocitrate lyase | isocitrate => glyoxylate + succinate | cytoplasm | 4.1.3.1, 4.1.3.30 | ICL1 [I2H1L0_TETBL] | -
r_0716No1: malate synthase (No1) | acetyl-CoA + glyoxylate + H2O + 9.992e-06 prot_I2GXW6 => (S)-malate + CoA + H+ | cytoplasm | - | MLS1 [I2GXW6_TETBL] | -
r_0452_REV: fumarase, cytoplasmic (reversible) | (S)-malate => fumarate + H2O | cytoplasm | 4.2.1.2 | FUM1 [I2GWK1_TETBL] | -
r_0207_REV: argininosuccinate lyase (reversible) | fumarate + L-arginine => (N(omega)-L-arginino)succinic acid | cytoplasm | 4.3.2.1 | ARG4 [YHR018C] | -
r_0207: argininosuccinate lyase | (N(omega)-L-arginino)succinic acid => fumarate + L-arginine | cytoplasm | 4.3.2.1 | ARG4 [YHR018C] | -
r_0152_REVNo1: adenylosuccinate lyase (reversible) (No1) | AMP + fumarate + 0.00015964 prot_I2GWW9 => adenylo-succinate | cytoplasm | - | ADE13 [I2GWW9_TETBL] | -
r_0152No1: adenylosuccinate lyase (No1) | adenylo-succinate + 0.00015964 prot_I2GWW9 => AMP + fumarate | cytoplasm | - | ADE13 [I2GWW9_TETBL] | -
r_0206No1: arginase (No1) | H2O + L-arginine + 5.1728e-07 prot_I2GYR4 => ornithine + urea | cytoplasm | - | CAR1 [I2GYR4_TETBL] | -
r_0816: ornithine carbamoyltransferase | carbamoyl phosphate + ornithine => H+ + L-citrulline + phosphate | cytoplasm | 2.1.3.3 | ARG3 [I2H3T2_TETBL] | -
r_0208: argininosuccinate synthase | ATP + L-aspartate + L-citrulline => (N(omega)-L-arginino)succinic acid + AMP + diphosphate + H+ | cytoplasm | 6.3.4.5 | ARG1 [I2H1W7_TETBL] | -
r_0208_REV: argininosuccinate synthase (reversible) | (N(omega)-L-arginino)succinic acid + AMP + diphosphate + H+ => ATP + L-aspartate + L-citrulline | cytoplasm | 6.3.4.5 | ARG1 [I2H1W7_TETBL] | -
r_0211: asparagine synthase (glutamine-hydrolysing) | ATP + H2O + L-aspartate + L-glutamine => AMP + diphosphate + H+ + L-asparagine + L-glutamate | cytoplasm | 6.3.5.4 | ASN2 [YGR124W] or ASN1 [I2H1I8_TETBL] | -
r_0679: L-asparaginase | H2O + L-asparagine => ammonium + L-aspartate | cytoplasm | 3.5.1.1 | ASP1 [I2GVG3_TETBL] | -
r_0215No1: aspartate kinase (No1) | ATP + L-aspartate + 1.2237e-06 prot_I2H3G3 => 4-phospho-L-aspartate + ADP | cytoplasm | - | HOM3 [I2H3G3_TETBL] | -
r_0219: aspartate-semialdehyde dehydrogenase | 4-phospho-L-aspartate + H+ + NADPH => L-aspartate 4-semialdehyde + NADP(+) + phosphate | cytoplasm | 1.2.1.11 | HOM2 [I2H7Q6_TETBL] | -
r_0546No1: homoserine dehydrogenase (NADH) (No1) | H+ + L-aspartate 4-semialdehyde + NADH + 1.2302e-05 prot_I2H587 => L-homoserine + NAD | cytoplasm | - | HOM6 [I2H587_TETBL] | -
r_0548: homoserine kinase | ATP + L-homoserine => ADP + H+ + O-phospho-L-homoserine | cytoplasm | 2.7.1.39 | THR1 [I2GXH1_TETBL] | -
r_1041: threonine synthase | H2O + O-phospho-L-homoserine => L-threonine + phosphate | cytoplasm | 4.2.3.1 | THR4 [I2H6D6_TETBL] | -
r_0692: L-threonine deaminase | L-threonine => 2-oxobutanoate + ammonium | cytoplasm | 4.3.1.17, 4.3.1.19 | CHA1 [I2GVY3_TETBL] | -
r_1040: threonine aldolase | L-threonine => acetaldehyde + L-glycine | cytoplasm | 4.1.2.48 | GLY1 [I2H3C9_TETBL] | -
r_0547No1: homoserine dehydrogenase (NADP) (No1) | H+ + L-aspartate 4-semialdehyde + NADPH + 1.2302e-05 prot_I2H587 => L-homoserine + NADP(+) | cytoplasm | - | HOM6 [I2H587_TETBL] | -
arm_r_0216: aspartate transaminase (arm) | 2-oxoglutarate + L-aspartate => pmet_r_0216 | cytoplasm | - | AAT2 [I2H048_TETBL] or AAT1 [I2H8S6_TETBL] | -
r_0216No1: aspartate transaminase (No1) | pmet_r_0216 + 8.6266e-07 prot_I2H048 => L-glutamate + oxaloacetate | cytoplasm | - | AAT2 [I2H048_TETBL] | -
arm_r_0216_REV: aspartate transaminase (reversible) (arm) | L-glutamate + oxaloacetate => pmet_r_0216_REV | cytoplasm | - | AAT2 [I2H048_TETBL] or AAT1 [I2H8S6_TETBL] | -
r_0216_REVNo1: aspartate transaminase (reversible) (No1) | 4.8393e-07 prot_I2H048 + pmet_r_0216_REV => 2-oxoglutarate + L-aspartate | cytoplasm | - | AAT2 [I2H048_TETBL] | -
r_0681No1: L-erythro-4-hydroxyglutamate:2-oxoglutarate aminotransferase (No1) | 2-oxoglutarate + erythro-4-hydroxy-L-glutamic acid + 8.6266e-07 prot_I2H048 => 4-hydroxy-2-oxoglutarate + L-glutamate | cytoplasm | - | AAT2 [I2H048_TETBL] | -
r_0819No1: ornithine transaminase (No1) | 2-oxoglutarate + ornithine + 6.4599e-05 prot_I2H705 => L-glutamate + L-glutamic 5-semialdehyde | cytoplasm | - | CAR2 [I2H705_TETBL] | -
r_0216_REVNo2: aspartate transaminase (reversible) (No2) | 4.8393e-07 prot_I2H8S6 + pmet_r_0216_REV => 2-oxoglutarate + L-aspartate | cytoplasm | - | AAT1 [I2H8S6_TETBL] | -
r_0714_REV: malate dehydrogenase, cytoplasmic (reversible) | H+ + NADH + oxaloacetate => (S)-malate + NAD | cytoplasm | 1.1.1.37 | MDH2 [I2GWR7_TETBL] | -
r_0216No2: aspartate transaminase (No2) | pmet_r_0216 + 8.6266e-07 prot_I2H8S6 => L-glutamate + oxaloacetate | cytoplasm | - | AAT1 [I2H8S6_TETBL] | -
r_0817: ornithine decarboxylase | H+ + ornithine => CO2 + putrescine | cytoplasm | 4.1.1.17 | SPE1 [I2H5L5_TETBL] | -
r_2305_REV: cis-aconitate(3-) to isocitrate (reversible) | isocitrate => cis-aconitate + H2O | cytoplasm | 4.2.1.3 | ACO1 [YLR304C] | -
r_2305: cis-aconitate(3-) to isocitrate | cis-aconitate + H2O => isocitrate | cytoplasm | 4.2.1.3 | ACO1 [YLR304C] | -
r_0303_REV: citrate to cis-aconitate(3-), cytoplasmic (reversible) | cis-aconitate + H2O => citrate | cytoplasm | 4.2.1.3 | ACO1 [YLR304C] | -
r_0303: citrate to cis-aconitate(3-), cytoplasmic | citrate => cis-aconitate + H2O | cytoplasm | 4.2.1.3 | ACO1 [YLR304C] | -
r_0278: chorismate mutase | chorismate => prephenate | cytoplasm | 5.4.99.5 | ARO7 [I2GY83_TETBL] | -
r_0938: prephenate dehydratase | H+ + prephenate => CO2 + H2O + keto-phenylpyruvate | cytoplasm | 4.2.1.51 | PHA2 [I2GWS9_TETBL] | -
r_0962No1: pyruvate kinase (No1) | ADP + H+ + phosphoenolpyruvate + 1.1973e-06 prot_I2GVU3 => ATP + pyruvate | cytoplasm | - | PYK2 [I2GVU3_TETBL] | -
r_0997No1: shikimate kinase (No1) | ATP + shikimate + 0.00018519 prot_I2H3E8 => 3-phosphoshikimic acid + ADP + H+ | cytoplasm | - | ARO1 [I2H3E8_TETBL] | -
r_0042No2: 3-deoxy-D-arabino-heptulosonate 7-phosphate synthetase (No2) | 2.3742e-05 prot_I2H4K9 + pmet_r_0042 => 7-phospho-2-dehydro-3-deoxy-D-arabino-heptonic acid + phosphate | cytoplasm | - | ARO3 [I2H4K9_TETBL] | -
r_1050No1: transketolase 2 (No1) | D-erythrose 4-phosphate + D-xylulose 5-phosphate + 2.851e-06 prot_I2H7T3 => D-fructose 6-phosphate + glyceraldehyde 3-phosphate | cytoplasm | - | TKL2 [I2H7T3_TETBL] | -
r_0886No1: phosphofructokinase (No1) | ATP + D-fructose 6-phosphate + 7.7809e-07 prot_I2GZ51 => ADP + D-fructose 1,6-bisphosphate + H+ | cytoplasm | - | PFK1 [I2GZ51_TETBL] | -
r_0449: fructose-bisphosphatase | D-fructose 1,6-bisphosphate + H2O => D-fructose 6-phosphate + phosphate | cytoplasm | 3.1.3.11 | FBP1 [I2GWV2_TETBL] | -
r_0467_REVNo1: glucose-6-phosphate isomerase (reversible) (No1) | D-fructose 6-phosphate + 4.2735e-07 prot_I2H8E4 => D-glucose 6-phosphate | cytoplasm | - | PGI1 [I2H8E4_TETBL] | -
r_0888: phosphoglucomutase | D-glucose 6-phosphate => D-glucose 1-phosphate | cytoplasm | 5.4.2.2 | PGM2 [YMR105C] or PGM1 [I2H014_TETBL] | -
r_0888_REV: phosphoglucomutase (reversible) | D-glucose 1-phosphate => D-glucose 6-phosphate | cytoplasm | 5.4.2.2 | PGM2 [YMR105C] or PGM1 [I2H014_TETBL] | -
r_0467No1: glucose-6-phosphate isomerase (No1) | D-glucose 6-phosphate + 2.7778e-07 prot_I2H8E4 => D-fructose 6-phosphate | cytoplasm | - | PGI1 [I2H8E4_TETBL] | -
r_0723_REVNo1: mannose-6-phosphate isomerase (reversible) (No1) | D-fructose 6-phosphate + 1.9701e-06 prot_I2H4C0 => D-mannose 6-phosphate | cytoplasm | - | PMI40 [I2H4C0_TETBL] | -
r_0723No1: mannose-6-phosphate isomerase (No1) | D-mannose 6-phosphate + 1.3889e-05 prot_I2H4C0 => D-fructose 6-phosphate | cytoplasm | - | PMI40 [I2H4C0_TETBL] | -
r_1048_REVNo1: transaldolase (reversible) (No1) | D-erythrose 4-phosphate + D-fructose 6-phosphate + 1.213e-05 prot_I2GWX7 => glyceraldehyde 3-phosphate + sedoheptulose 7-phosphate | cytoplasm | - | TAL1 [I2GWX7_TETBL] | -
r_0450_REVNo1: fructose-bisphosphate aldolase (reversible) (No1) | dihydroxyacetone phosphate + glyceraldehyde 3-phosphate + 0.13889 prot_I2H850 => D-fructose 1,6-bisphosphate | cytoplasm | - | FBA1 [I2H850_TETBL] | -
r_0450No1: fructose-bisphosphate aldolase (No1) | D-fructose 1,6-bisphosphate + 4.3066e-06 prot_I2H850 => dihydroxyacetone phosphate + glyceraldehyde 3-phosphate | cytoplasm | - | FBA1 [I2H850_TETBL] | -
r_0491No1: glycerol-3-phosphate dehydrogenase (NAD) (No1) | dihydroxyacetone phosphate + H+ + NADH + 7.1225e-07 prot_I2H5H2 => glycerol 3-phosphate + NAD | cytoplasm | - | GPD2 [I2H5H2_TETBL] | -
r_1054No1: triose-phosphate isomerase (No1) | dihydroxyacetone phosphate + 5.5556e-07 prot_I2H910 => glyceraldehyde 3-phosphate | cytoplasm | - | TPI1 [I2H910_TETBL] | -
r_1049_REVNo1: transketolase 1 (reversible) (No1) | glyceraldehyde 3-phosphate + sedoheptulose 7-phosphate + 2.851e-06 prot_I2H7T3 => D-xylulose 5-phosphate + ribose-5-phosphate | cytoplasm | - | TKL2 [I2H7T3_TETBL] | -
r_1049No1: transketolase 1 (No1) | D-xylulose 5-phosphate + ribose-5-phosphate + 2.851e-06 prot_I2H7T3 => glyceraldehyde 3-phosphate + sedoheptulose 7-phosphate | cytoplasm | - | TKL2 [I2H7T3_TETBL] | -
r_1050_REVNo1: transketolase 2 (reversible) (No1) | D-fructose 6-phosphate + glyceraldehyde 3-phosphate + 2.851e-06 prot_I2H7T3 => D-erythrose 4-phosphate + D-xylulose 5-phosphate | cytoplasm | - | TKL2 [I2H7T3_TETBL] | -
r_0990_REVNo1: sedoheptulose 1,7-bisphosphate D-glyceraldehyde-3-phosphate-lyase (reversible) (No1) | D-erythrose 4-phosphate + dihydroxyacetone phosphate + 0.13889 prot_I2H850 => sedoheptulose 1,7-bisphosphate | cytoplasm | - | FBA1 [I2H850_TETBL] | -
r_2126: sedoheptulose bisphosphatase | sedoheptulose 1,7-bisphosphate => phosphate + sedoheptulose 7-phosphate | cytoplasm | 3.1.3.37 | SHB17 [I2GZD7_TETBL] | -
r_0887No1: phosphofructokinase (s7p) (No1) | ATP + sedoheptulose 7-phosphate + 7.7809e-07 prot_I2GZ51 => ADP + H+ + sedoheptulose 1,7-bisphosphate | cytoplasm | - | PFK1 [I2GZ51_TETBL] | -
r_0990No1: sedoheptulose 1,7-bisphosphate D-glyceraldehyde-3-phosphate-lyase (No1) | sedoheptulose 1,7-bisphosphate + 0.092593 prot_I2H850 => D-erythrose 4-phosphate + dihydroxyacetone phosphate | cytoplasm | - | FBA1 [I2H850_TETBL] | -
r_0322_REVNo1: D-fructose 1-phosphate D-glyceraldehyde-3-phosphate-lyase (reversible) (No1) | D-glyceraldehyde + dihydroxyacetone phosphate + 0.13889 prot_I2H850 => D-fructose 1-phosphate | cytoplasm | - | FBA1 [I2H850_TETBL] | -
r_0322No1: D-fructose 1-phosphate D-glyceraldehyde-3-phosphate-lyase (No1) | D-fructose 1-phosphate + 4.5687e-05 prot_I2H850 => D-glyceraldehyde + dihydroxyacetone phosphate | cytoplasm | - | FBA1 [I2H850_TETBL] | -
r_0984_REVNo1: ribulose 5-phosphate 3-epimerase (reversible) (No1) | D-xylulose 5-phosphate + 2.1368e-07 prot_I2GZP2 => D-ribulose 5-phosphate | cytoplasm | - | RPE1 [I2GZP2_TETBL] | -
r_0038No1: 3,4-dihydroxy-2-butanone-4-phosphate synthase (No1) | D-ribulose 5-phosphate + 3.9683e-05 prot_I2GZT4 => 2-hydroxy-3-oxobutyl phosphate + formate + H+ | cytoplasm | - | RIB3 [I2GZT4_TETBL] | -
r_0967No1: riboflavin synthase (No1) | 2-hydroxy-3-oxobutyl phosphate + 5-amino-6-(D-ribitylamino)uracil + 0.003655 prot_I2H8L5 => 6,7-dimethyl-8-(1-D-ribityl)lumazine + 2 H2O + phosphate | cytoplasm | - | RIB4 [I2H8L5_TETBL] | -
r_0968: riboflavin synthase | 2 6,7-dimethyl-8-(1-D-ribityl)lumazine => 5-amino-6-(D-ribitylamino)uracil + riboflavin | cytoplasm | 2.5.1.9 | RIB5 [I2H3K1_TETBL] | -
r_0965: riboflavin kinase | ATP + riboflavin => ADP + FMN + H+ | cytoplasm | 2.7.1.26 | FMN1 [I2H7I7_TETBL] | -
r_0440: FMN adenylyltransferase | ATP + FMN + H+ => diphosphate + FAD | cytoplasm | 2.7.7.2 | FAD1 [I2H4M0_TETBL] | -
r_0984No1: ribulose 5-phosphate 3-epimerase (No1) | D-ribulose 5-phosphate + 2.1368e-07 prot_I2GZP2 => D-xylulose 5-phosphate | cytoplasm | - | RPE1 [I2GZP2_TETBL] | -
r_1054_REVNo1: triose-phosphate isomerase (reversible) (No1) | glyceraldehyde 3-phosphate + 1.6633e-08 prot_I2H910 => dihydroxyacetone phosphate | cytoplasm | - | TPI1 [I2H910_TETBL] | -
r_0907_REV: phosphopentomutase (reversible) | ribose-5-phosphate => alpha-D-ribose 1-phosphate(2-) | cytoplasm | 5.4.2.2, 5.4.2.7 | PGM1 [I2H014_TETBL] or PGM2 [YMR105C] or PRM15 [I2GYG4_TETBL] | -
r_0907: phosphopentomutase | alpha-D-ribose 1-phosphate(2-) => ribose-5-phosphate | cytoplasm | 5.4.2.2, 5.4.2.7 | PGM1 [I2H014_TETBL] or PGM2 [YMR105C] or PRM15 [I2GYG4_TETBL] | -
r_0982_REV: ribose-5-phosphate isomerase (reversible) | ribose-5-phosphate => D-ribulose 5-phosphate | cytoplasm | 5.3.1.6 | RKI1 [I2GXY8_TETBL] | -
r_0949_REVNo1: guanosine phosphorylase (reversible) (No1) | alpha-D-ribose 1-phosphate(2-) + guanine + 1.7581e-06 prot_I2H5X6 => guanosine + phosphate | cytoplasm | - | PNP1 [I2H5X6_TETBL] | -
r_0949No1: guanosine phosphorylase (No1) | guanosine + phosphate + 4.7081e-06 prot_I2H5X6 => alpha-D-ribose 1-phosphate(2-) + guanine | cytoplasm | - | PNP1 [I2H5X6_TETBL] | -
r_0951_REVNo1: inosine phosphorylase (reversible) (No1) | alpha-D-ribose 1-phosphate(2-) + hypoxanthine + 2.1872e-06 prot_I2H5X6 => inosine + phosphate | cytoplasm | - | PNP1 [I2H5X6_TETBL] | -
r_0951No1: inosine phosphorylase (No1) | inosine + phosphate + 2.3343e-06 prot_I2H5X6 => alpha-D-ribose 1-phosphate(2-) + hypoxanthine | cytoplasm | - | PNP1 [I2H5X6_TETBL] | -
r_0562: hypoxanthine phosphoribosyltransferase (Hypoxanthine) | hypoxanthine + PRPP => diphosphate + IMP | cytoplasm | 2.4.2.8 | HPT1 [I2GV96_TETBL] | -
r_0527: guanine phosphoribosyltransferase | guanine + PRPP => diphosphate + GMP | cytoplasm | 2.4.2.8 | HPT1 [I2GV96_TETBL] | -
r_0902_REVNo1: phosphomannomutase (reversible) (No1) | D-mannose 6-phosphate + 2.775e-05 prot_I2H2Y6 => D-mannose 1-phosphate | cytoplasm | - | SEC53 [I2H2Y6_TETBL] | -
r_0722: mannose-1-phosphate guanylyltransferase | D-mannose 1-phosphate + GTP + H+ => diphosphate + GDP-alpha-D-mannose | cytoplasm | 2.7.7.13 | PSA1 [I2GWV1_TETBL] | -
r_0902No1: phosphomannomutase (No1) | D-mannose 1-phosphate + 6.3131e-05 prot_I2H2Y6 => D-mannose 6-phosphate | cytoplasm | - | SEC53 [I2H2Y6_TETBL] | -
r_0893_REVNo2: phosphoglycerate mutase (reversible) (No2) | 5.2411e-07 prot_I2H153 + pmet_r_0893_REV => 3-phosphonato-D-glycerate(3-) | cytoplasm | - | GPM1 [I2H153_TETBL] | -
r_0893No2: phosphoglycerate mutase (No2) | 5.2411e-07 prot_I2H153 + pmet_r_0893 => 2-phospho-D-glyceric acid | cytoplasm | - | GPM1 [I2H153_TETBL] | -
r_0915No1: phosphoribosylpyrophosphate amidotransferase (No1) | H2O + L-glutamine + PRPP + 0.0023148 prot_I2H288 => 5-phosphoribosylamine + diphosphate + L-glutamate | cytoplasm | - | ADE4 [I2H288_TETBL] | -
r_0166No1: aldehyde dehydrogenase (2-methylbutanol, NAD) (No1) | 2-methylbutanal + H+ + NADH + 8.0515e-06 prot_I2H3Z8 => 2-methylbutanol + NAD | cytoplasm | - | SFA1 [I2H3Z8_TETBL] | -
r_0678: L-aminoadipate-semialdehyde dehydrogenase (NADPH) | ATP + H+ + L-2-aminoadipate + NADPH => AMP + diphosphate + L-allysine + NADP(+) | cytoplasm | 1.2.1.31, 1.2.1.95, 2.7.8.7 | LYS2 [I2H7T5_TETBL] and LYS5 [I2GZH8_TETBL] | -
r_0179No1: aldehyde dehydrogenase (isoamyl alcohol, NAD) (No1) | 3-methylbutanal + H+ + NADH + 8.0515e-06 prot_I2H3Z8 => isoamylol + NAD | cytoplasm | - | SFA1 [I2H3Z8_TETBL] | -
r_0060No1: 3-isopropylmalate dehydratase (No1) | (2R,3S)-3-isopropylmalate + 2.9965e-05 prot_I2GX39 => 2-isopropylmaleic acid + H2O | cytoplasm | - | LEU1 [I2GX39_TETBL] | -
r_0103: acetyl-CoA C-acetyltransferase | 2 acetyl-CoA => acetoacetyl-CoA + CoA | cytoplasm | 2.3.1.9 | ERG10 [I2GV12_TETBL] | -
r_0103_REV: acetyl-CoA C-acetyltransferase (reversible) | acetoacetyl-CoA + CoA => 2 acetyl-CoA | cytoplasm | 2.3.1.9 | ERG10 [I2GV12_TETBL] | -
r_0109: acetyl-CoA carboxylase, reaction | acetyl-CoA + ATP + bicarbonate => ADP + H+ + malonyl-CoA + phosphate | cytoplasm | 6.3.4.14 | BPL1 [I2H5V8_TETBL] and ACC1 [I2H6X2_TETBL] | -
r_0559No1: hydroxymethylglutaryl CoA synthase (No1) | acetoacetyl-CoA + acetyl-CoA + H2O + 0.0041646 prot_I2H7E2 => 3-hydroxy-3-methylglutaryl-CoA + CoA + H+ | cytoplasm | - | ERG13 [I2H7E2_TETBL] | -
r_0558No1: hydroxymethylglutaryl CoA reductase (No1) | 3-hydroxy-3-methylglutaryl-CoA + 2 H+ + 2 NADPH + 0.012077 prot_I2H574 => (R)-mevalonate + CoA + 2 NADP(+) | cytoplasm | - | HMG1 [I2H574_TETBL] | -
r_0735No1: mevalonate kinase (atp) (No1) | (R)-mevalonate + ATP + 1.2684e-05 prot_I2H2M4 => (R)-5-phosphomevalonic acid + ADP + H+ | cytoplasm | - | ERG12 [I2H2M4_TETBL] | -
r_0904No1: phosphomevalonate kinase (No1) | (R)-5-phosphomevalonic acid + ATP + 2.7233e-05 prot_I2GYI4 => (R)-5-diphosphomevalonic acid + ADP | cytoplasm | - | ERG8 [I2GYI4_TETBL] | -
r_0739No1: mevalonate pyrophoshate decarboxylase (No1) | (R)-5-diphosphomevalonic acid + ATP + 5.6689e-05 prot_I2H6F6 => ADP + CO2 + isopentenyl diphosphate + phosphate | cytoplasm | - | MVD1 [I2H6F6_TETBL] | -
r_0355: dimethylallyltranstransferase | isopentenyl diphosphate + prenyl diphosphate(3-) => diphosphate + geranyl diphosphate | cytoplasm | 2.5.1.1, 2.5.1.10 | ERG20 [I2H1X4_TETBL] | -
r_0462: geranyltranstransferase | geranyl diphosphate + isopentenyl diphosphate => farnesyl diphosphate + diphosphate | cytoplasm | 2.5.1.1, 2.5.1.10 | ERG20 [I2H1X4_TETBL] | -
r_0373: farnesyltranstransferase | farnesyl diphosphate + isopentenyl diphosphate => geranylgeranyl diphosphate + diphosphate | cytoplasm | 2.5.1.-, 2.5.1.1, 2.5.1.10, 2.5.1.29 | BTS1 [I2GUQ9_TETBL] | -
r_1012: squalene synthase | 2 farnesyl diphosphate + H+ + NADPH => 2 diphosphate + NADP(+) + squalene | cytoplasm | 2.5.1.21 | ERG9 [I2H381_TETBL] | -
r_0667: isopentenyl-diphosphate D-isomerase | isopentenyl diphosphate => prenyl diphosphate(3-) | cytoplasm | 5.3.3.2 | IDI1 [I2GYQ9_TETBL] | -
r_0667_REV: isopentenyl-diphosphate D-isomerase (reversible) | prenyl diphosphate(3-) => isopentenyl diphosphate | cytoplasm | 5.3.3.2 | IDI1 [I2GYQ9_TETBL] | -
r_0736No1: mevalonate kinase (ctp) (No1) | (R)-mevalonate + CTP + 1.2684e-05 prot_I2H2M4 => (R)-5-phosphomevalonic acid + CDP + H+ | cytoplasm | - | ERG12 [I2H2M4_TETBL] | -
r_0795No1: nucleoside diphosphate kinase (No1) | ATP + CDP + 1.3323e-07 prot_I2GUT2 => ADP + CTP | cytoplasm | - | YNK1 [I2GUT2_TETBL] | -
r_0737No1: mevalonate kinase (gtp) (No1) | (R)-mevalonate + GTP + 1.2684e-05 prot_I2H2M4 => (R)-5-phosphomevalonic acid + GDP + H+ | cytoplasm | - | ERG12 [I2H2M4_TETBL] | -
r_0738No1: mevalonate kinase (UTP) (No1) | (R)-mevalonate + UTP + 1.2684e-05 prot_I2H2M4 => (R)-5-phosphomevalonic acid + H+ + UDP | cytoplasm | - | ERG12 [I2H2M4_TETBL] | -
r_0069: 4-hydroxy-L-threonine synthase | 4-(phosphonooxy)-L-threonine + H2O => 4-hydroxy-L-threonine + phosphate | cytoplasm | 4.2.3.1 | THR4 [I2H6D6_TETBL] | -
r_0100: acetyl-CoA C-acyltransferase (palmitoyl-CoA) | 3-oxooctadecanoyl-CoA + CoA => acetyl-CoA + palmitoyl-CoA | peroxisome | 2.3.1.16 | POT1 [I2H4D5_TETBL] | -
r_0301: citrate synthase, peroxisomal | acetyl-CoA + H2O + oxaloacetate => citrate + CoA + H+ | peroxisome | 2.3.3.16 | CIT2 [YCR005C] | -
r_0717No1: malate synthase (No1) | acetyl-CoA [peroxisome] + glyoxylate [peroxisome] + H2O [peroxisome] + 9.992e-06 prot_I2GXW6 [cytoplasm] => (S)-malate [peroxisome] + CoA [peroxisome] + H+ [peroxisome] | several | - | MLS1 [I2GXW6_TETBL] | -
r_0715No1: malate dehydrogenase, peroxisomal (No1) | (S)-malate [peroxisome] + NAD [peroxisome] + 1.5432e-05 prot_I2H037 [cytoplasm] => H+ [peroxisome] + NADH [peroxisome] + oxaloacetate [peroxisome] | several | - | MDH3 [I2H037_TETBL] | -
r_0218_REVNo1: aspartate transaminase (reversible) (No1) | L-glutamate [peroxisome] + oxaloacetate [peroxisome] + 4.8393e-07 prot_I2H048 [cytoplasm] => 2-oxoglutarate [peroxisome] + L-aspartate [peroxisome] | several | - | AAT2 [I2H048_TETBL] | -
r_0218No1: aspartate transaminase (No1) | 2-oxoglutarate [peroxisome] + L-aspartate [peroxisome] + 8.6266e-07 prot_I2H048 [cytoplasm] => L-glutamate [peroxisome] + oxaloacetate [peroxisome] | several | - | AAT2 [I2H048_TETBL] | -
r_1065No1: tyrosine transaminase (No1) | 3-(4-hydroxyphenyl)pyruvate [peroxisome] + L-glutamate [peroxisome] + 1.9841e-05 prot_I2H048 [cytoplasm] => 2-oxoglutarate [peroxisome] + L-tyrosine [peroxisome] | several | - | AAT2 [I2H048_TETBL] | -